L-kynurenine degradation in Flavobacterium akiainvivens

Class: Amino-acid degradation. Proteins placed by automatic annotation (unreviewed entries).

Sub-pathway: L-alanine and anthranilate from L-kynurenine
Step 1 of 1: kynureninase (EC 3.7.1.3). Genes: kynU (AM493_10960, A0A0M9VIB4)
  L-kynurenine + H2O = anthranilate + L-alanine + H(+) [RHEA:16813]
  3-hydroxy-L-kynurenine + H2O = 3-hydroxyanthranilate + L-alanine + H(+) [RHEA:25143]
